Organism: Advenella kashmirensis W13003. Proteins placed by automatic annotation (unreviewed entries).

Sub-pathway: L-cysteine from L-serine
Step 2 of 2: cysteine synthase (EC 2.5.1.47). Genes: W822_13455 (V8QS20)
  O-acetyl-L-serine + hydrogen sulfide = L-cysteine + acetate [RHEA:14829]

Pathway: L-cysteine biosynthesis (amino-acid biosynthesis) in Advenella kashmirensis W13003.
